Redox homeostasis > thiol-based redox regulation > peroxiredoxin activities > 1-Cys peroxiredoxin (1-CysPrx)
Helianthus annuus, MapMan bin assignment (PLAZA 5.0)

Identifier: 10.4.2.3
Parent bin: Redox homeostasis > thiol-based redox regulation > peroxiredoxin activities

Genes assigned to this bin (1):
- HanXRQChr07g0194341
